UMP biosynthesis via salvage pathway in Gluconobacter wancherniae NBRC 103581

Class: Pyrimidine metabolism. Proteins placed by automatic annotation (unreviewed entries).

Sub-pathway: UMP from uracil
Step 1 of 1: uracil phosphoribosyltransferase (EC 2.4.2.9). Genes: upp (GWA01_20490, A0A511B1F2)
  UMP + diphosphate = 5-phospho-alpha-D-ribose 1-diphosphate + uracil [RHEA:13017]
